Lipid IV(A) biosynthesis in Flavobacterium kingsejongi

Class: Glycolipid biosynthesis. Proteins placed by automatic annotation (unreviewed entries).

Sub-pathway: lipid IV(A) from (3R)-3-hydroxytetradecanoyl-[acyl-carrier-protein] and UDP-N-acetyl-alpha-D-glucosamine
Step 2 of 6: UDP-3-O-acyl-N-acetylglucosamine deacetylase (EC 3.5.1.108); 3-hydroxyacyl-[acyl-carrier-protein] dehydratase (EC 4.2.1.59). Genes: lpxC (FK004_13520, A0A2S1LUF3)
  a UDP-3-O-[(3R)-3-hydroxyacyl]-N-acetyl-alpha-D-glucosamine + H2O = a UDP-3-O-[(3R)-3-hydroxyacyl]-alpha-D-glucosamine + acetate [RHEA:67816]
  a (3R)-hydroxyacyl-[ACP] = a (2E)-enoyl-[ACP] + H2O [RHEA:13097]
Step 6 of 6: tetraacyldisaccharide 4'-kinase (EC 2.7.1.130). Genes: lpxK (FK004_09425, A0A2S1LP10)
  a lipid A disaccharide + ATP = a lipid IVA + ADP + H(+) [RHEA:67840]
